# Nutrient uptake > nitrogen assimilation > systemic nitrogen signalling > signalling polypeptide (CEP)

Organism: Brachypodium distachyon
Source: MapMan bin assignment (PLAZA 5.0)

Genes assigned to this bin (6):
- Bradi1g34825
- Bradi1g60556
- Bradi1g60563
- Bradi1g60570
- Bradi4g32375
- LOC106866520 (uncharacterized LOC106866520)

Identifier: 25.1.1.1
Parent bin: Nutrient uptake > nitrogen assimilation > systemic nitrogen signalling
